Pathway: C5-Branched dibasic acid metabolism - Corynebacterium hadale
KEGG pathway chad00660
Organism: Corynebacterium hadale (Prokaryotes > Bacteria > Actinomycetota > Corynebacterium)
Projected from a reference pathway through KEGG orthologs, so not all of it need apply to this organism.
Class: Metabolism > Carbohydrate metabolism

Isoleucine biosynthesis, pyruvate => 2-oxobutanoate (module M00535, partly present):
Step 1: Pyruvate => (R)-2-Methylmalate. Reaction R07399. No gene is listed for this step.
Step 2: (R)-2-Methylmalate <=> 2-Methylmaleate. (R)-2-Methylmalate <=> 2-Methylmaleate + H2O (R03896, EC 4.2.1.35). Catalysed by 3-isopropylmalate/(R)-2-methylmalate dehydratase large subunit: leuC (CHAD_05605); 3-isopropylmalate/(R)-2-methylmalate dehydratase small subunit: leuD (CHAD_05610).
Step 3: 2-Methylmaleate <=> D-erythro-3-Methylmalate. 2-Methylmaleate + H2O <=> D-erythro-3-Methylmalate (R03898, EC 4.2.1.35). Catalysed by 3-isopropylmalate/(R)-2-methylmalate dehydratase large subunit: leuC; 3-isopropylmalate/(R)-2-methylmalate dehydratase small subunit: leuD.
Step 4: D-erythro-3-Methylmalate <=> 2-Oxobutanoate. 2-Oxobutanoate + CO2 + NADH + H+ <=> D-erythro-3-Methylmalate + NAD+ (R00994, EC 1.1.1.85). Catalysed by 3-isopropylmalate dehydrogenase: leuB (CHAD_05520).

Further reactions:
Pyruvate => (S)-2-Acetolactate. (S)-2-Acetolactate + CO2 <=> 2 Pyruvate (R00226, EC 2.2.1.6). Catalysed by acetolactate synthase I/II/III large subunit: ilvB (CHAD_05480); acetolactate synthase I/III small subunit: ilvH (CHAD_05485).
(S)-2-Acetolactate => (R)-Acetoin. (S)-2-Acetolactate <=> (R)-Acetoin + CO2 (R02948, EC 4.1.1.5). Catalysed by acetolactate decarboxylase: alsD (CHAD_02815).
